L-threonine biosynthesis in Mycobacterium seoulense

Class: Amino-acid biosynthesis. Proteins placed by automatic annotation (unreviewed entries).

Sub-pathway: L-threonine from L-aspartate
Step 1 of 5: aspartate kinase (EC 2.7.2.4). Genes: ask (MSEO_36330, A0A7I7P3S7)
  L-aspartate + ATP = 4-phospho-L-aspartate + ADP [RHEA:23776]
Step 2 of 5: aspartate-semialdehyde dehydrogenase (EC 1.2.1.11). Genes: asd (MSEO_36320, A0A7I7P2N0)
  L-aspartate 4-semialdehyde + phosphate + NADP(+) = 4-phospho-L-aspartate + NADPH + H(+) [RHEA:24284]
Step 3 of 5: homoserine dehydrogenase (EC 1.1.1.3). Genes: hom (MSEO_24730, A0A7I7P0G7)
  L-homoserine + NAD(+) = L-aspartate 4-semialdehyde + NADH + H(+) [RHEA:15757]
  L-homoserine + NADP(+) = L-aspartate 4-semialdehyde + NADPH + H(+) [RHEA:15761]
Step 4 of 5: homoserine kinase (EC 2.7.1.39). Genes: thrB (MSEO_24710, A0A7I7P1Q5)
  L-homoserine + ATP = O-phospho-L-homoserine + ADP + H(+) [RHEA:13985]
Step 5 of 5: threonine synthase (EC 4.2.3.1). Genes: thrC (MSEO_24720, A0A7I7NZH0)
  O-phospho-L-homoserine + H2O = L-threonine + phosphate [RHEA:10840]
